UMP biosynthesis via salvage pathway in Colletotrichum orchidophilum

Class: Pyrimidine metabolism. Proteins placed by automatic annotation (unreviewed entries).

Sub-pathway: UMP from uridine
Step 1 of 1: uridine/cytidine kinase (EC 2.7.1.48). Genes: CORC01_10629 (A0A1G4AY34)
  cytidine + ATP = CMP + ADP + H(+) [RHEA:24674]
  uridine + ATP = UMP + ADP + H(+) [RHEA:16825]
